Activation of pre-replication complex

Organism: Sorghum bicolor
Source: Plant Reactome R-SBI-9645850

Inferred computationally, by protein orthology, from the curated rice pathway; names of forms and residue numbers follow that pathway's proteins.

Part of: G1/S transition

Steps in order:

Step 1. Association of TOPBP1 with CDC45
Inputs: Homologues of CDC45 + TOPBP1
Outputs: TOPBP1:CDC45
Compartment: nucleoplasm
Where:
  Homologues of CDC45 = any of LOC8071447, LOC8069255
  TOPBP1 = any of LOC8081086, LOC8074306
  TOPBP1:CDC45 = complex of Homologues of CDC45, TOPBP1
Next: step 2

Step 2. Recruitment of CDC45
Inputs: MCM10:active pre-RC + TOPBP1:CDC45 [nucleoplasm]
Outputs: MCM10:active pre-RC:CDC45:TOPBP1 [nucleoplasm]
Where:
  MCM10:active pre-RC = complex of MCM2-7, origin of replication, LOC8063323, ORC1-6
  MCM2-7 = complex of LOC8155437, Homologues of MCM3, LOC8075459, LOC8056390, LOC8066643, LOC8066367
  Homologues of MCM3 = any of LOC8076996, SORBI_3006G087500
  ORC1-6 = complex of SORBI_3010G067900, Homologues of ORC2, LOC8071472, LOC8063067, LOC8085915, LOC8063513
  Homologues of ORC2 = any of LOC8057094, LOC8082001
  MCM10:active pre-RC:CDC45:TOPBP1 = complex of TOPBP1:CDC45, MCM10:active pre-RC
Next: step 3

Step 3. Association of RPA proteins with Pre-RC at origin
Inputs: MCM10:active pre-RC:CDC45:TOPBP1 + RPA-B + RPA-C
Outputs: MCM10:active pre-RC:CDC45:TOPBP1:RPA-BC
Compartment: nucleoplasm
Where:
  RPA-B = complex of LOC8056889, LOC8056246, LOC8085804
  RPA-C = complex of LOC8085804, LOC8056064, LOC110430882
  MCM10:active pre-RC:CDC45:TOPBP1:RPA-BC = complex of MCM10:active pre-RC:CDC45:TOPBP1, RPA-B, RPA-C
Next: step 5, step 4

Step 4. Binding of DNA polymerase epsilon at origin
Inputs: origin of replication + POLE
Outputs: POLE:origin complex
Compartment: nucleoplasm
Activators (+): MCM10:active pre-RC:CDC45:TOPBP1:RPA-BC
Where:
  POLE = complex of Ghost homologue of POLE1, LOC8083517
  POLE:origin complex = complex of POLE, origin of replication
Next: step 5

Step 5. Binding of DNA polymerase alpha:primase at origin
Inputs: DNA polymerase alpha:primase + POLE:origin complex
Outputs: DNA polymerase alpha:primase:POLE:origin complex
Compartment: nucleoplasm
Where:
  DNA polymerase alpha:primase = complex of LOC8062384, LOC8061510, LOC8070825, Ghost homologue of POLA4
  DNA polymerase alpha:primase:POLE:origin complex = complex of LOC8062384, LOC8061510, LOC8070825, Ghost homologue of POLA4, 2 Ghost homologue of POLE1, Ghost homologue of POLE2, LOC8083517, origin of replication
Leads on, in another pathway, to: Synthesis of 6-10 nucelotide RNA primer at origin (in DNA replication Initiation)

Step 6. Displacement of CDC6 from pre-replication complex
Inputs: Pre-RC
Outputs: Origin:ORC:MCM2-7 + LOC8058933
Compartment: nucleoplasm
Where:
  Pre-RC = complex of 2 MCM2-7, ORC1-6, LOC8058933
  Origin:ORC:MCM2-7 = complex of 2 MCM2-7, Origin of replication:ORC1-6
  Origin of replication:ORC1-6 = complex of ORC1-6, origin of replication
Follows, from another pathway: Loading of MCM2-7 (in Assembly of pre-replication complex)
Next: step 7

Step 7. Association of MCM10 with pre-replication complex
Inputs: Origin:ORC:MCM2-7 [nucleoplasm] + LOC8063323 [nucleoplasm]
Outputs: MCM10:active pre-RC

Participating genes (29): LOC110430882, LOC8056064, LOC8056246, LOC8056390, LOC8056889, LOC8057094, LOC8058933, LOC8061510, LOC8062384, LOC8063067, LOC8063323, LOC8063513, LOC8066367, LOC8066643, LOC8069255, LOC8070825, LOC8071447, LOC8071472, LOC8074306, LOC8075459, LOC8076996, LOC8081086, LOC8082001, LOC8083517, LOC8085804, LOC8085915, LOC8155437, SORBI_3006G087500, SORBI_3010G067900